One subsystem of phaeogem Fistulifera solaris, a genome-scale metabolic model of Fistulifera solaris: 6 reactions and 20 genes.

1. branched-chain amino acid aminotransferase
   L-isoleucine + 2-oxoglutarate ⇌ L-glutamate + (3S)-3-methyl-2-oxopentanoate  (cytosol)
   Genes: (FisN_5Hh102 and FisN_5Lh102) or (FisN_11Lh347 and FisN_11Hh347) or (FisN_12Hh339 and FisN_12Lh339) or (FisN_1Hh304) or (FisN_1Lh304)

2. RXN-15121
   (2Z)-2-aminobut-2-enoate → 2-iminobutanoate  (cytosol)

3. RXN-15123
   2-iminobutanoate + H2O + H+ → 2-oxobutanoate + ammonium  (cytosol)

4. 2-aceto-2-hydroxy-butyrate synthase
   H+ + pyruvate + 2-oxobutanoate → (S)-2-aceto-2-hydroxybutanoate + CO2  (cytosol)
   Genes: (FisN_1Lh101 and FisN_1Hh101) or (FisN_9Hh042 and FisN_9Lh042)

5. ketol-acid reductoisomerase
   NADPH + H+ + (S)-2-aceto-2-hydroxybutanoate → (R)-2,3-dihydroxy-3-methylpentanoate + NADP+  (cytosol)
   Genes: (FisN_24Lh163 and FisN_24Hh163) or (FisN_2Lh228 and FisN_2Hh228) or (FisN_24Lh200 and FisN_24Hh200)

6. 2,3-Dihydroxy-3-methylvalerate dehydratase
   (R)-2,3-dihydroxy-3-methylpentanoate → (3S)-3-methyl-2-oxopentanoate + H2O  (cytosol)
   Genes: FisN_27Hh073 and FisN_27Lh073

Genes: FisN_24Lh163, FisN_24Hh163, FisN_2Lh228, FisN_2Hh228, FisN_24Lh200, FisN_24Hh200, FisN_1Lh101, FisN_1Hh101, FisN_9Hh042, FisN_9Lh042, FisN_5Hh102, FisN_5Lh102, FisN_11Lh347, FisN_11Hh347, FisN_12Hh339, FisN_12Lh339, FisN_1Hh304, FisN_1Lh304, FisN_27Hh073, FisN_27Lh073

Subsystem: L-isoleucine biosynthesis I (from threonine)